Organism: Bos taurus

Ligands in cell-cell communication lists:
- INSL5: listed by ConnectomeDB2025; inferred from the human pair; PMID 15525639
- KNG1 (Kininogen-1): listed by ConnectomeDB2025; inferred from the human pair; PMID 14530218
- RLN3: listed by ConnectomeDB2025; inferred from the human pair; PMID 14522967, 15367576

Receptor: RXFP4